Organism: Secale cereale
Source: MapMan bin assignment (PLAZA 5.0)

Genes assigned to this bin (1):
- GWHGASIY009893

MapMan bin: Photosynthesis > photophosphorylation > chlororespiration > NADH dehydrogenase-like (NDH) complex > assembly and maintenance > assembly factor (PQL3)
Identifier: 1.1.8.1.6.11
Parent bin: Photosynthesis > photophosphorylation > chlororespiration > NADH dehydrogenase-like (NDH) complex > assembly and maintenance
